Organism: Vaccinium macrocarpon
Source: MapMan bin assignment (PLAZA 5.0)

Pep-elicitor peptide receptor kinase (1):
vmacro18700

MapMan bin: External stimuli response > damage
Identifier: 26.8
Parent bin: External stimuli response
Child terms with annotated genes: External stimuli response > damage > Pep-elicitor peptide receptor kinase (PEPR) (1)
